EMBL GEMs Salegentibacter echinorum DSM 24579: Nitrogen metabolism
Organism: Salegentibacter echinorum DSM 24579
4 reactions and 2 genes.
The model file names no subsystems; reactions are grouped by the subsystem or pathway that their identifiers have in BiGG, VMH, KEGG or MetaCyc, so a group may be only a fragment of its pathway.

reaction | equation | compartment | EC | gene rule | PMID
GLYCL_2: GLYCL 2 | CO2 + 5,10-Methylenetetrahydrofolate + NADH + Ammonium → Glycine + NAD+ + 5,6,7,8-Tetrahydrofolate | cytosol | 2.1.2.10 | WP_072876299.1 | -
NO3R1bpp: Nitrate reductase (Ubiquinol-8) | Ubiquinol-8 [cytosol] + Nitrate [periplasm] → Ubiquinone-8 [cytosol] + H2O [periplasm] + Nitrite [periplasm] | several | - | - | -
NTRIR3pp: Nitrite Reductase (Ubiquinole-8, periplasm) | 3 Ubiquinol-8 [cytosol] + 2 H+ [periplasm] + Nitrite [periplasm] → 3 Ubiquinone-8 [cytosol] + 2 H2O [periplasm] + Ammonium [periplasm] | several | - | - | -
NORZpp: Nitric Oxide reductase (cytochrome b) periplasmic | Menaquinol 8 [cytosol] + 2 Nitric oxide [periplasm] → Menaquinone 8 [cytosol] + H2O [periplasm] + Nitrous oxide [periplasm] | several | - | WP_072879756.1 | -